Pyridoxal phosphate biosynthesis in Aquisediminimonas profunda DS48-3

Genome GCF_019443285.1 (Alphaproteobacteria); 4 of 8 orthologous groups present.

- dxs, Deoxyxylulose-5-phosphate synthase (COG1154; EC 2.2.1.7): K0O24_RS02020 (WP_219894170.1, 641 aa)
  D-glyceraldehyde 3-phosphate + pyruvate + H(+) = 1-deoxy-D-xylulose 5-phosphate + CO2
- pdxA, 4-hydroxy-L-threonine phosphate dehydrogenase PdxA (COG1995; EC 1.1.1.262): K0O24_RS13830 (WP_219895652.1, 333 aa)
  4-(phosphooxy)-L-threonine + NAD(+) = 3-amino-2-oxopropyl phosphate + CO2 + NADH
- pdxJ, Pyridoxine 5'-phosphate synthase PdxJ (COG0854; EC 2.6.99.2): K0O24_RS10055 (WP_219892610.1, 242 aa)
  3-amino-2-oxopropyl phosphate + 1-deoxy-D-xylulose 5-phosphate = pyridoxine 5'-phosphate + phosphate + 2 H2O + H(+)
- pdxH, Pyridoxine/pyridoxamine 5'-phosphate oxidase (COG0259; EC 1.4.3.5): K0O24_RS07555 (WP_246611168.1, 193 aa)
  (1) pyridoxamine 5'-phosphate + O2 + H2O = pyridoxal 5'-phosphate + H2O2 + NH4(+). (2) pyridoxine 5'-phosphate + O2 = pyridoxal 5'-phosphate + H2O2
Not found in this genome: PdxB (COG1052), pdxK (COG2240), SNZ1 (COG0214), SNZ2 (COG0311)
